UDP-alpha-D-xylose biosynthesis in Pigmentiphaga litoralis

Class: Nucleotide-sugar biosynthesis. Proteins placed by automatic annotation (unreviewed entries).

Other members. Genes: FHW18_003290 (A0A7Y9IXL0)
